Gluconeogenesis in Micromonospora rhizosphaerae

Class: Carbohydrate biosynthesis. Proteins placed by automatic annotation (unreviewed entries).

Member: phosphoenolpyruvate carboxykinase (GTP) (EC 4.1.1.32). Genes: pckG (GA0070624_1668, A0A1C6RPR9)
  oxaloacetate + GTP = phosphoenolpyruvate + GDP + CO2 [RHEA:10388]
Member: fructose-bisphosphatase (EC 3.1.3.11). Genes: GA0070624_1689 (A0A1C6RPJ6)
  beta-D-fructose 1,6-bisphosphate + H2O = beta-D-fructose 6-phosphate + phosphate [RHEA:11064]
Member: glucose-6-phosphate isomerase (EC 5.3.1.9). Genes: pgi (GA0070624_4838, A0A1C6SWF8)
  alpha-D-glucose 6-phosphate = beta-D-fructose 6-phosphate [RHEA:11816]
Member: triose-phosphate isomerase (EC 5.3.1.1). Genes: GA0070624_4410 (A0A1C6SRP1), tpiA (GA0070624_5751, A0A1C6T5Q2)
  D-glyceraldehyde 3-phosphate = dihydroxyacetone phosphate [RHEA:18585]
